Organism: Micromonas commoda
Source: MapMan bin assignment (PLAZA 5.0)

Genes assigned to this bin (1):
- MCO03G358

MapMan bin: Cell cycle organisation > mitosis and meiosis > meiotic recombination > meiotic crossover > class I interference-sensitive crossover pathway > MSH4-MSH5 Holliday junction stabilizing heterodimer > component MSH5
Identifier: 13.3.5.5.1.2.2
Parent bin: Cell cycle organisation > mitosis and meiosis > meiotic recombination > meiotic crossover > class I interference-sensitive crossover pathway > MSH4-MSH5 Holliday junction stabilizing heterodimer
